# Cell cycle organisation > cell cycle control > regulation > MuvB/DREAM regulatory complexes > component TCX5/6

Organism: Ceratophyllum demersum
Source: MapMan bin assignment (PLAZA 5.0)

Genes assigned to this bin (3):
- CDE05G0307
- CDE05G2249
- CDE05G2495

Identifier: 13.1.2.1.3
Parent bin: Cell cycle organisation > cell cycle control > regulation > MuvB/DREAM regulatory complexes
